Cyanoamino acid metabolism - Actinomyces naeslundii
KEGG pathway ane00460
Organism: Actinomyces naeslundii (Prokaryotes > Bacteria > Actinomycetota > Actinomyces)
Projected from a reference pathway through KEGG orthologs, so not all of it need apply to this organism.
Class: Metabolism > Metabolism of other amino acids

Reactions:
  L-Asparagine => L-Aspartate. L-Asparagine + H2O <=> L-Aspartate + Ammonia (R00485, EC 3.5.1.1). Catalysed by L-asparaginase: ansA (ATCC27039_19790).
  Dhurrin => (S)-4-Hydroxymandelonitrile. Dhurrin + H2O <=> (S)-4-Hydroxymandelonitrile + beta-D-Glucose (R10035, EC 3.2.1.21). Catalysed by beta-glucosidase: ATCC27039_03080.
  Glycine <=> L-Serine. 5,10-Methylenetetrahydrofolate + Glycine + H2O <=> Tetrahydrofolate + L-Serine (R00945, EC 2.1.2.1). Catalysed by glycine hydroxymethyltransferase: glyA (ATCC27039_03580).
  Prunasin => Mandelonitrile. Prunasin + H2O <=> Mandelonitrile + D-Glucose (R02558, EC 3.2.1.21). Catalysed by beta-glucosidase: ATCC27039_03080.
  Amygdalin => Prunasin. Prunasin + D-Glucose <=> Amygdalin + H2O (R02985, EC 3.2.1.21). Catalysed by beta-glucosidase: ATCC27039_03080.
  Lotaustralin => (2R)-2-Hydroxy-2-methylbutanenitrile. Lotaustralin + H2O <=> (2R)-2-Hydroxy-2-methylbutanenitrile + beta-D-Glucose (R10039, EC 3.2.1.21). Catalysed by beta-glucosidase: ATCC27039_03080.
  Linamarin => Acetone cyanohydrin. Linamarin + H2O <=> Acetone cyanohydrin + beta-D-Glucose (R10040, EC 3.2.1.21). Catalysed by beta-glucosidase: ATCC27039_03080.
